Starch and sucrose metabolism - Campylobacter vicugnae
KEGG pathway camz00500
Organism: Campylobacter vicugnae (Prokaryotes > Bacteria > Campylobacterota > Campylobacter)
The steps and any description are KEGG's general ones. This genome's genes are matched to them by orthology.
Class: Metabolism > Carbohydrate metabolism

Reactions:
* D-Glucose 1-phosphate => UDP-glucose. UTP + D-Glucose 1-phosphate <=> Diphosphate + UDP-glucose (R00289, EC 2.7.7.9). Catalysed by UTP--glucose-1-phosphate uridylyltransferase: galU (CVIC12175_0589).
* D-Glucose 1-phosphate <=> D-Glucose 6-phosphate (R08639, EC 5.4.2.2). Catalysed by phosphomannomutase / phosphoglucomutase: CVIC12175_0609.
* D-Glucose 6-phosphate <=> D-Fructose 6-phosphate (R00771, EC 5.3.1.9). Catalysed by glucose-6-phosphate isomerase: pgi (CVIC12175_0590).
